L-kynurenine degradation in Bradyrhizobium nitroreducens

Class: Amino-acid degradation. Proteins placed by automatic annotation (unreviewed entries).

Sub-pathway: L-alanine and anthranilate from L-kynurenine
Step 1 of 1: kynureninase (EC 3.7.1.3). Genes: kynU (TSA1_06955, A0A2M6U7J2)
  3-hydroxy-L-kynurenine + H2O = 3-hydroxyanthranilate + L-alanine + H(+) [RHEA:25143]
  L-kynurenine + H2O = anthranilate + L-alanine + H(+) [RHEA:16813]
